One subsystem of Gut microbiome atlas model msp_1371, a genome-scale metabolic model of unclassified Muribaculaceae (metagenomic species pangenome msp_1371): 13 reactions.
The model file names no subsystems; reactions are grouped by the subsystem or pathway that their identifiers have in BiGG, VMH, KEGG or MetaCyc, so a group may be only a fragment of its pathway.

1. rxn00735, EC 1.1.1.85
   NADH + CO2 + 2-Oxobutyrate <=> NAD + D-erythro-3-Methylmalate  (cytosol)

2. rxn02751
   H2O + Citraconate <=> D-erythro-3-Methylmalate  (cytosol)

3. 3-Carboxy-3-hydroxy-4-methylpentanoate 3-methyl-2-oxobutanoate-lyase, EC 2.3.3.13, 4.1.3.12
   H2O + Acetyl-CoA + 3-Methyl-2-oxobutanoate => CoA + H+ + 2-Isopropylmalate  (cytosol)

4. 2-Isopropylmalate hydro-lyase, EC 4.2.1.33
   2-Isopropylmalate <=> H2O + 2-Isopropylmaleate  (cytosol)

5. 3-Isopropylmalate hydro-lyase, EC 4.2.1.33
   3-Isopropylmalate <=> H2O + 2-Isopropylmaleate  (cytosol)

6. 3-Isopropylmalate:NAD+ oxidoreductase, EC 1.1.1.85
   NAD + 3-Isopropylmalate <=> NADH + H+ + 2-isopropyl-3-oxosuccinate  (cytosol)

7. (R)-2,3-Dihydroxy-3-methylbutanoate:NADP+ oxidoreductase, EC 1.1.1.86
   NADPH + H+ + 2-Oxo-3-hydroxyisovalerate => NADP + 2,3-Dihydroxy-isovalerate  (cytosol)

8. rxn05109, EC 2.3.3.-, 2.3.1.182
   H2O + Pyruvate + Acetyl-CoA => CoA + H+ + D-Citramalate  (cytosol)

9. (R)-2-Methylmalate hydro-lyase, EC 4.2.1.35
   D-Citramalate <=> H2O + Citraconate  (cytosol)

10. 2-aceto-2-hydroxybutanoate synthase, EC 4.1.3.18
   Pyruvate + H+ + 2-Oxobutyrate => CO2 + 2-Aceto-2-hydroxybutanoate  (cytosol)

11. (S)-2-Aceto-2-hydroxybutanoate:NADP+ oxidoreductase (isomerizing), EC 1.1.1.86, 5.4.99.3
   2-Aceto-2-hydroxybutanoate <=> (R)-3-Hydroxy-3-methyl-2-oxopentanoate  (cytosol)

12. (R)-2,3-Dihydroxy-3-methylpentanoate:NADP+ oxidoreductase, EC 1.1.1.86
   NADPH + H+ + (R)-3-Hydroxy-3-methyl-2-oxopentanoate => NADP + 2,3-Dihydroxy-3-methylvalerate  (cytosol)

13. (R)-2,3-Dihydroxy-3-methylpentanoate hydro-lyase, EC 4.2.1.9
   2,3-Dihydroxy-3-methylvalerate => H2O + 3MOP  (cytosol)

Subsystem: Valine, leucine and isoleucine biosynthesis